# MON1B
Organism: Homo sapiens
Evidence: text mining, prediction, high-throughput screens or automatic expansion of pathway diagrams; not curated as such by hand
Identifier: Q7L1V2
Protein name: Vacuolar fusion protein MON1 homolog B

Text-mined or predicted regulation:
1. HIF1A (Hypoxia-inducible factor 1-alpha) regulates transcription of MON1B [PAZAR, DoRothEA confidence D; PMID 21447827]
2. Transcription factors without a cited paper, each regulates transcription of MON1B: CEBPA, CTCF, EGR1, FOS, FOXA1, HNF4A, STAT1 [PAZAR, DoRothEA confidence D]; CEBPZ, IRF3 [ReMap, DoRothEA confidence D]; E2F4 [ARACNe-GTEx, PAZAR, DoRothEA confidence D]; ELF1, NFYA, NFYB, STAT3 [ENCODE-proximal]; ETS1 [JASPAR, PAZAR, DoRothEA confidence C]; SP2 [ARACNe-GTEx, ReMap, DoRothEA confidence C]

Intercellular roles and location: intracellular